Organism: Candidatus Doolittlea endobia. Proteins placed by automatic annotation (unreviewed entries).

Sub-pathway: isopentenyl diphosphate from 1-deoxy-D-xylulose 5-phosphate
Step 4 of 6: 2-C-methyl-D-erythritol 2,4-cyclodiphosphate synthase (EC 4.6.1.12). Genes: ispF (MHIR_DE00247, A0A143WSA0)
  4-CDP-2-C-methyl-D-erythritol 2-phosphate = 2-C-methyl-D-erythritol 2,4-cyclic diphosphate + CMP [RHEA:23864]

Pathway: isopentenyl diphosphate biosynthesis via DXP pathway (isoprenoid biosynthesis) in Candidatus Doolittlea endobia.
